MapMan bin: Cell cycle organisation > organelle division > plastid division > peptidoglycan system > UDP-N-acetylmuramic acid pentapeptide formation
Species: Fragaria vesca
Database: MapMan bin assignment (PLAZA 5.0)
Identifier: 13.6.1.8.2
Parent bin: Cell cycle organisation > organelle division > plastid division > peptidoglycan system
Child terms with annotated genes: Cell cycle organisation > organelle division > plastid division > peptidoglycan system > UDP-N-acetylmuramic acid pentapeptide formation > enzyme MurE (1); Cell cycle organisation > organelle division > plastid division > peptidoglycan system > UDP-N-acetylmuramic acid pentapeptide formation > D-alanine:D-alanine ligase (DDL) (1)

Cell cycle organisation > organelle division > plastid division > peptidoglycan system > UDP-N-acetylmuramic acid pentapeptide formation > enzyme MurE (1):
FvH4_5g02610

Cell cycle organisation > organelle division > plastid division > peptidoglycan system > UDP-N-acetylmuramic acid pentapeptide formation > D-alanine:D-alanine ligase (DDL) (1):
- FvH4_6g10330
